Cell wall organisation > cell wall proteins > hydroxyproline-rich glycoprotein activities > extensin activities > extensin glycosylation > beta-1,2-arabinosyltransferase (RRA)
Glycine max, MapMan bin assignment (MapMan store resource 533)

Identifier: 21.4.1.3.3.3
Parent bin: Cell wall organisation > cell wall proteins > hydroxyproline-rich glycoprotein activities > extensin activities > extensin glycosylation

Genes assigned to this bin (4):
glyma.17g249200, LOC100802215, LOC100804189, LOC100804935
